Histidine biosynthesis in Thermotomaculum hydrothermale AC55

Genome GCF_016592575.1 (Acidobacteriota); 2 of 11 orthologous groups present.

- PrsA, Phosphoribosylpyrophosphate synthetase (COG0462; EC 2.7.6.1): TTHT_RS03165 (WP_201328592.1, 319 aa)
- HisB1/GmhB, Histidinol phosphatase, HAD superfamily (COG0241; EC 3.1.3.15): TTHT_RS10030 (WP_201327845.1, 190 aa)
Not found in this genome: HisG (COG0040), HisI2 (COG0140), HisI1 (COG0139), HisA (COG0106), HisF (COG0107), HisH (COG0118), HisB2 (COG0131), HIS2 (COG1387), HisD (COG0141)
